Pentose and glucuronate interconversions in Clostridium bolteae WAL 14578
Subsystem of AGORA2 Clostridium bolteae WAL 14578, a genome-scale metabolic model of Clostridium bolteae WAL 14578, version 2.01. It holds 20 reactions and 39 genes.

1. L-arabinitol:NADP oxidoreductase, EC 1.1.1.21
   L-arabinitol + NADP+ ⇌ L-arabinose + H+ + NADPH  (cytosol)
   Genes: HMPREF9472_RS14730 or HMPREF9472_RS26665
   MetaNetX MNXR757

2. L-arabinose isomerase, EC 5.3.1.4
   L-arabinose ⇌ L-Ribulose  (cytosol)
   Genes: HMPREF9472_RS07435
   MetaNetX MNXR5440

3. altronate hydrolase, EC 4.2.1.7
   D-Altronate → 2-Dehydro-3-deoxy-D-gluconate + H2O  (cytosol)
   Genes: HMPREF9472_RS04990 or HMPREF9472_RS06835 or HMPREF9472_RS12805 or HMPREF9472_RS27160 or HMPREF9472_RS06840
   MetaNetX MNXR686

4. 2-dehydro-3-deoxygluconokinase, EC 2.7.1.178, 2.7.1.45
   2-Dehydro-3-deoxy-D-gluconate + ATP → 2-Dehydro-3-deoxy-D-gluconate 6-phosphate + ADP + H+  (cytosol)
   Genes: HMPREF9472_RS04970 or HMPREF9472_RS04975

5. 2-deoxy-D-gluconate 3-dehydrogenase
   2-Dehydro-3-deoxy-D-gluconate + NAD+ ⇌ 2,5-Diketo-3-deoxy-D-gluconate + H+ + NADH  (cytosol)
   Genes: HMPREF9472_RS16540 or HMPREF9472_RS27945 or HMPREF9472_RS07550 or HMPREF9472_RS22910

6. 2-deoxy-D-gluconate 3-dehydrogenase
   2-Deoxy-D-gluconate + NAD+ ⇌ 3-Dehydro-2-deoxy-D-gluconate + H+ + NADH  (cytosol)
   Genes: HMPREF9472_RS07550 or HMPREF9472_RS22910 or HMPREF9472_RS16540 or HMPREF9472_RS27945

7. glucuronate isomerase (D-glucuronate), EC 5.3.1.12
   D-glucuronate ⇌ D-Fructuronate  (cytosol)
   Genes: HMPREF9472_RS06825 or HMPREF9472_RS05000
   MetaNetX MNXR2849

8. Mannonate oxidoreductase, EC 1.1.1.57
   D-Mannonate + NAD+ ⇌ D-Fructuronate + H+ + NADH  (cytosol)
   Genes: HMPREF9472_RS27960 or HMPREF9472_RS04665
   MetaNetX MNXR3421

9. glucuronate isomerase (D-galacturonate), EC 5.3.1.12
   D-Galacturonate ⇌ D-Tagaturonate  (cytosol)
   Genes: HMPREF9472_RS05000 or HMPREF9472_RS06825
   MetaNetX MNXR84894

10. tagaturonate reductase, EC 1.1.1.58
   D-Altronate + NAD+ ⇌ H+ + NADH + D-Tagaturonate  (cytosol)
   Genes: (HMPREF9472_RS16195 or HMPREF9472_RS12810) or (HMPREF9472_RS12810 or HMPREF9472_RS16195)
   MetaNetX MNXR4977

11. Lyxose isomerase, EC 5.3.1.15
   L-Lyxose → L-xylulose  (cytosol)
   Genes: HMPREF9472_RS05755

12. Rhamnulokinase, EC 2.7.1.5
   ATP + L-xylulose ⇌ ADP + H+ + L-Xylulose 1-phosphate  (cytosol)
   Genes: HMPREF9472_RS05765 or HMPREF9472_RS07045
   MetaNetX MNXR73818

13. D-mannonate hydrolyase, EC 4.2.1.8
   D-Mannonate → 2-Dehydro-3-deoxy-D-gluconate + H2O  (cytosol)
   Genes: HMPREF9472_RS16750 or HMPREF9472_RS27965 or HMPREF9472_RS13385 or HMPREF9472_RS14805
   MetaNetX MNXR3617

14. L-ribulose-5-phosphate 3-epimerase, EC 5.1.3.22, 5.-.-.-
   L-Ribulose 5-phosphate ⇌ L-Xylulose 5-phosphate  (cytosol)
   Genes: HMPREF9472_RS13750
   MetaNetX MNXR5347

15. Ribulose isomerase, irreversible, EC 5.3.1.3
   D-ribulose → D-Arabinose  (cytosol)
   Genes: HMPREF9472_RS08200
   MetaNetX MNXR81718

16. L-ribulose-phosphate 4-epimerase, EC 5.1.3.4
   L-Ribulose 5-phosphate ⇌ D-xylulose 5-phosphate(2-)  (cytosol)
   Genes: HMPREF9472_RS07425 or HMPREF9472_RS13745 or HMPREF9472_RS22230 or HMPREF9472_RS15685 or HMPREF9472_RS14920 or HMPREF9472_RS30275
   MetaNetX MNXR4588

17. UDPglucoseNAD+ oxidoreductase, EC 1.1.1.22
   H2O + 2 NAD+ + UDPglucose ⇌ 3 H+ + 2 NADH + UDP-D-glucuronate  (cytosol)
   Genes: HMPREF9472_RS16075 or HMPREF9472_RS28320
   MetaNetX MNXR70030

18. xylose isomerase, EC 5.3.1.5
   aldehydo-D-xylose ⇌ D-xylulose  (cytosol)
   Genes: HMPREF9472_RS06475
   MetaNetX MNXR93714

19. 3-Dehydro-L-gulonate:NAD+ 2-oxidoreductase, EC 1.1.1.130
   3-dehydro-L-gulonate + NADP+ ⇌ (4R,5S)-4,5,6-trihydroxy-2,3-dioxohexanoate + H+ + NADPH  (cytosol)
   Genes: HMPREF9472_RS05245
   MetaNetX MNXR5409

20. 2,3 dioxo-L-gulonate reductase, EC 1.1.1.-
   (4R,5S)-4,5,6-trihydroxy-2,3-dioxohexanoate + H+ + NADH → 3-dehydro-L-gulonate + NAD+  (cytosol)
   Genes: HMPREF9472_RS05245
   MetaNetX MNXR1722